L-phenylalanine degradation in Sulfitobacter sabulilitoris

Class: Amino-acid degradation. Proteins placed by automatic annotation (unreviewed entries).

Other members. Genes: fahA (FDT80_11850, A0A5S3PFU7)
